Phosphatidylinositol phosphate biosynthesis in Streptomyces carminius

Class: Phospholipid metabolism. Proteins placed by automatic annotation (unreviewed entries).

Member. Genes: CUT44_25505 (A0A2M8LSS3)
  1,2-di-(9Z-octadecenoyl)-sn-glycero-3-cytidine-5'-diphosphate + 1D-myo-inositol 3-phosphate = 1,2-di-(9Z-octadecenoyl)-sn-glycero-3-phospho-(1D-myo-inositol-3-phosphate) + CMP + H(+) [RHEA:61216]
  a CDP-1,2-diacyl-sn-glycerol + 1D-myo-inositol 3-phosphate = a 1,2-diacyl-sn-glycero-3-phospho-(1D-myo-inositol-3-phosphate) + CMP + H(+) [RHEA:60504]
